Novobiocin biosynthesis - Marinobacter metalliresistant
KEGG pathway mmee00401
Organism: Marinobacter metalliresistant (Prokaryotes > Bacteria > other Gammaproteobacteria > Marinobacter)
Derived from the reference map by orthology, which does not show that the pathway is active here.
Class: Metabolism > Biosynthesis of other secondary metabolites

Reactions
L-Tyrosine <=> 3-(4-Hydroxyphenyl)pyruvate. L-Tyrosine + 2-Oxoglutarate <=> 3-(4-Hydroxyphenyl)pyruvate + L-Glutamate (R00734, EC 2.6.1.1, 2.6.1.9). Catalysed by aspartate aminotransferase: NLK58_00845, NLK58_10970; histidinol-phosphate aminotransferase: hisC (NLK58_00800), hisC (NLK58_06515).
Prephenate => 3-(4-Hydroxyphenyl)pyruvate. Prephenate + NAD+ <=> 3-(4-Hydroxyphenyl)pyruvate + CO2 + NADH + H+ (R01728, EC 1.3.1.12). Catalysed by cyclohexadieny/prephenate dehydrogenase / 3-phosphoshikimate 1-carboxyvinyltransferase: NLK58_00805.
